Clusters of the STRING functional association network
Organism: Arachis hypogaea

Transcription factor Tfc4/TFIIIC-102/Sfc4, and Transcription factor TFIIB: Ahy_B03g067843, Ahy_B02g060950, Ahy_A10g047166, Ahy_A03g016493, Ahy_A02g005518, Ahy_A02g009782
Transcription-coupled nucleotide-excision repair, and RNA polymerase, beta subunit, conserved site: Ahy_B02g058673, Ahy_B01g054349, Ahy_A08g038884, Ahy_A07g031724, Ahy_A06g027670, Ahy_A03g015234
Transcription elongation factor complex, and 7-methylguanosine mRNA capping: A0A444WVI7, Ahy_B10g100672, Ahy_B10g102470, Ahy_B10g104333, Ahy_B10g105445, Ahy_B10g105945, Ahy_B09g094998, Ahy_B09g099799, Ahy_B08g091058, Ahy_B08g094431, Ahy_B06g079781, Ahy_B06g079996, Ahy_B06g080923, Ahy_B06g081886, Ahy_B06g083641, Ahy_B06g083665, Ahy_B06g086131, Ahy_B05g077086, Ahy_B05g077934, Ahy_B05g078675, Ahy_B05g079167, Ahy_B04g069013, Ahy_B04g073569, Ahy_B03g062913, Ahy_A03g011496, Ahy_B03g063253, Ahy_B03g063151, Ahy_B03g063595, Ahy_B03g064291, Ahy_B03g065430, Ahy_B03g066256, Ahy_B03g068610, Ahy_B02g059211, Ahy_B02g061019, Ahy_B01g056179, Ahy_B01g056699, Ahy_A08g038116, Ahy_A08g039433, Ahy_A07g033903, Ahy_A07g036210, Ahy_A07g036227, Ahy_A06g026158, Ahy_A06g026518, Ahy_A06g027302, Ahy_A06g027815, Ahy_A06g028762, Ahy_A06g030451, Ahy_A05g024131, Ahy_A05g024914, Ahy_A05g025693, Ahy_A04g017918, Ahy_A03g011491, Ahy_A03g011622, Ahy_A03g012768, Ahy_A03g013853, Ahy_A03g014688, Ahy_A03g016990, Ahy_A01g000188, Ahy_A01g000434
Transcription elongation factor complex, and Protein IWS1 homolog 1/2: A0A444WVI7, Ahy_B10g104333, Ahy_B10g105445, Ahy_B10g105945, Ahy_B09g094998, Ahy_B09g099799, Ahy_B08g094431, Ahy_B06g080923, Ahy_B06g081886, Ahy_B06g083641, Ahy_B06g083665, Ahy_B05g077086, Ahy_B05g078675, Ahy_B05g079167, Ahy_B04g069013, Ahy_B03g062913, Ahy_A03g011496, Ahy_B03g063253, Ahy_B03g063595, Ahy_B03g064291, Ahy_B03g065430, Ahy_B02g059211, Ahy_B01g056179, Ahy_B01g056699, Ahy_A08g039433, Ahy_A07g036210, Ahy_A06g027302, Ahy_A06g027815, Ahy_A06g028762, Ahy_A05g024131, Ahy_A05g024914, Ahy_A03g011491, Ahy_A03g011622, Ahy_A03g013853, Ahy_A03g016990, Ahy_A01g000188, Ahy_A01g000434
Cdc73/Paf1 complex, and Protein IWS1 homolog 1/2: A0A444WVI7, Ahy_B10g104333, Ahy_B10g105445, Ahy_B09g094998, Ahy_B09g099799, Ahy_B08g094431, Ahy_B06g080923, Ahy_B06g083641, Ahy_B06g083665, Ahy_B05g077086, Ahy_B05g078675, Ahy_B05g079167, Ahy_B04g069013, Ahy_B03g062913, Ahy_B03g063253, Ahy_B03g063595, Ahy_B03g064291, Ahy_B03g065430, Ahy_B02g059211, Ahy_B01g056179, Ahy_B01g056699, Ahy_A08g039433, Ahy_A07g036210, Ahy_A06g027302, Ahy_A06g027815, Ahy_A06g028762, Ahy_A05g024131, Ahy_A05g024914, Ahy_A03g011622, Ahy_A03g013853, Ahy_A01g000188, Ahy_A01g000434
Cdc73/Paf1 complex, and HHH domain 9: A0A444WVI7, Ahy_B10g104333, Ahy_B10g105445, Ahy_B09g094998, Ahy_B09g099799, Ahy_B08g094431, Ahy_B06g080923, Ahy_B06g083641, Ahy_B06g083665, Ahy_B05g077086, Ahy_B05g078675, Ahy_B05g079167, Ahy_B03g062913, Ahy_B03g063595, Ahy_B03g065430, Ahy_B02g059211, Ahy_B01g056179, Ahy_B01g056699, Ahy_A08g039433, Ahy_A07g036210, Ahy_A06g027302, Ahy_A06g027815, Ahy_A06g028762, Ahy_A05g024914, Ahy_A03g013853, Ahy_A01g000188, Ahy_A01g000434
Cdc73/Paf1 complex, and FACT complex: Ahy_B10g105445, Ahy_B09g094998, Ahy_B08g094431, Ahy_B06g080923, Ahy_B06g083641, Ahy_B06g083665, Ahy_B05g077086, Ahy_B05g078675, Ahy_B03g062913, Ahy_B03g063595, Ahy_B03g065430, Ahy_B02g059211, Ahy_B01g056179, Ahy_B01g056699, Ahy_A08g039433, Ahy_A07g036210, Ahy_A06g027302, Ahy_A05g024914, Ahy_A03g013853, Ahy_A01g000188, Ahy_A01g000434
Cdc73/Paf1 complex, and FACT complex: Ahy_B10g105445, Ahy_B08g094431, Ahy_B06g080923, Ahy_B06g083665, Ahy_B05g077086, Ahy_B05g078675, Ahy_B03g062913, Ahy_B03g065430, Ahy_B01g056699, Ahy_A07g036210, Ahy_A06g027302, Ahy_A05g024914, Ahy_A03g013853, Ahy_A01g000188
Mixed, incl. FACT complex, and Leo1-like protein: Ahy_B10g105445, Ahy_B08g094431, Ahy_B03g062913, Ahy_B01g056699, Ahy_A05g024914, Ahy_A03g013853
Cdc73/Paf1 complex: Ahy_B05g078675, Ahy_B03g065430, Ahy_A07g036210, Ahy_A06g027302, Ahy_A01g000188
Mixed, incl. 7-methylguanosine mRNA capping, and Spt5, KOW domain repeat 5: Ahy_B10g100672, Ahy_B08g091058, Ahy_B06g079781, Ahy_B06g079996, Ahy_B05g077934, Ahy_B04g073569, Ahy_B03g066256, Ahy_B02g061019, Ahy_A08g038116, Ahy_A07g033903, Ahy_A06g026158, Ahy_A06g026518, Ahy_A06g030451, Ahy_A05g025693, Ahy_A04g017918, Ahy_A03g012768
mRNA capping, and RNA Pol II CTD phosphorylation and interaction with CE: Ahy_B06g079781, Ahy_B03g066256, Ahy_A06g030451, Ahy_A05g025693, Ahy_A03g012768
7-methylguanosine mRNA capping, and Hemocyanin/hexamerin: Ahy_B10g100672, Ahy_B05g077934, Ahy_B02g061019, Ahy_A06g026158, Ahy_A04g017918
Mitochondrial transcription initiation, and High mobility group protein HMGB, plant: A0A444WRD0, A0A444WUV7, Ahy_B10g100372, Ahy_B09g099623, Ahy_B09g099622, Ahy_B09g100107, Ahy_B08g090001, Ahy_B06g084846, Ahy_B05g079275, Ahy_B04g071920, Ahy_B01g051467, Ahy_B01g055161, Ahy_A09g045264, Ahy_A07g034881, Ahy_A06g029800, Ahy_A06g029956, Ahy_A04g017433, Ahy_A04g018393, Ahy_A03g010414, Ahy_A03g012805, Ahy_A01g001401, Ahy_A01g004060
Mitochondrial transcription initiation, and High mobility group protein HMGB, plant: A0A444WRD0, A0A444WUV7, Ahy_B10g100372, Ahy_B09g099623, Ahy_B09g099622, Ahy_B08g090001, Ahy_B05g079275, Ahy_B04g071920, Ahy_B01g055161, Ahy_A09g045264, Ahy_A07g034881, Ahy_A06g029800, Ahy_A06g029956, Ahy_A04g017433, Ahy_A04g018393, Ahy_A03g010414, Ahy_A01g001401
Mitochondrial transcription initiation, and High mobility group protein HMGB, plant: A0A444WRD0, Ahy_B10g100372, Ahy_B09g099623, Ahy_B09g099622, Ahy_B05g079275, Ahy_B01g055161, Ahy_A09g045264, Ahy_A06g029800, Ahy_A06g029956, Ahy_A03g010414, Ahy_A01g001401
Ribosomal RNA adenine dimethylase, and DNA-directed RNA polymerase N-terminal: A0A444WRD0, Ahy_B10g100372, Ahy_B09g099623, Ahy_B05g079275, Ahy_B01g055161, Ahy_A01g001401
Protein TPLATE, and Mitochondrial transcription: Ahy_B09g099622, Ahy_A09g045264, Ahy_A06g029800, Ahy_A06g029956, Ahy_A03g010414
Mixed, incl. Histidine triad (HIT) protein, and COMM domain: Ahy_B05g078995, Ahy_B04g070775, Ahy_B01g053695, Ahy_A07g034535, Ahy_A06g028888, Ahy_A05g024571, Ahy_A04g020178, Ahy_A01g002884
Positive regulation of DNA-templated transcription, elongation, and PWWP domain: Ahy_B09g096739, Ahy_B09g100102, Ahy_B08g090442, Ahy_B07g088430, Ahy_B06g080066, Ahy_B06g081141, Ahy_B06g086100, Ahy_B05g078825, Ahy_B04g069286, Ahy_B03g066849, Ahy_B03g066833, Ahy_B03g067812, Ahy_B02g059082, Ahy_B01g056782, Ahy_A09g042330, Ahy_A09g044442, Ahy_A08g041188, Ahy_A07g031534, Ahy_A06g026549, Ahy_A05g024758, Ahy_A04g020309, Ahy_A04g021371, Ahy_A03g012436, Ahy_A03g015278, Ahy_A02g005229, Ahy_A02g006110, Ahy_A01g000141
Positive regulation of DNA-templated transcription, elongation, and PWWP domain: Ahy_B09g096739, Ahy_B09g100102, Ahy_B08g090442, Ahy_B07g088430, Ahy_B06g080066, Ahy_B06g081141, Ahy_B06g086100, Ahy_B05g078825, Ahy_B03g066833, Ahy_B03g067812, Ahy_B01g056782, Ahy_A09g042330, Ahy_A09g044442, Ahy_A08g041188, Ahy_A07g031534, Ahy_A06g026549, Ahy_A04g020309, Ahy_A03g012436, Ahy_A03g015278, Ahy_A02g005229, Ahy_A02g006110, Ahy_A01g000141
Nuclear cyclin-dependent protein kinase holoenzyme complex, and Positive regulation of transcription elongation from RNA polymerase II promoter: Ahy_B09g096739, Ahy_B09g100102, Ahy_B08g090442, Ahy_B07g088430, Ahy_B06g080066, Ahy_B06g086100, Ahy_B05g078825, Ahy_B03g066833, Ahy_B03g067812, Ahy_A09g042330, Ahy_A07g031534, Ahy_A06g026549, Ahy_A04g020309, Ahy_A03g015278, Ahy_A02g005229, Ahy_A02g006110, Ahy_A01g000141
Nuclear cyclin-dependent protein kinase holoenzyme complex, and PWWP domain: Ahy_B09g096739, Ahy_B09g100102, Ahy_B08g090442, Ahy_B07g088430, Ahy_B06g080066, Ahy_B03g066833, Ahy_B03g067812, Ahy_A09g042330, Ahy_A07g031534, Ahy_A06g026549, Ahy_A04g020309, Ahy_A02g006110
Nuclear cyclin-dependent protein kinase holoenzyme complex, and PWWP domain: Ahy_B09g100102, Ahy_B07g088430, Ahy_B03g067812, Ahy_A07g031534, Ahy_A06g026549, Ahy_A04g020309
E3 ubiquitin ligases ubiquitinate target proteins, and E3 ubiquitin-protein ligase RING1-like: Ahy_B07g086650, Ahy_B05g076333, Ahy_A07g036739, Ahy_A05g022271, Ahy_A01g001005
Mixed, incl. BTB/POZ domain containing protein At1g01640-like, and C2H2-type zinc-finger protein AZF1/2/3-like: Ahy_B10g102249, Ahy_B09g100037, Ahy_B08g093243, Ahy_B08g093898, Ahy_B06g081332, Ahy_B03g067388, Ahy_B01g056457, Ahy_A10g047570, Ahy_A10g050082, Ahy_A08g038496, Ahy_A07g031527
Mixed, incl. C2H2-type zinc-finger protein AZF1/2/3-like, and Zinc finger protein WIP: Ahy_B09g100037, Ahy_B08g093243, Ahy_B08g093898, Ahy_B06g081332, Ahy_B01g056457, Ahy_A07g031527
BTB/POZ domain containing protein At1g01640-like, and PLAT/LH2 domain: Ahy_B10g102249, Ahy_B03g067388, Ahy_A10g047570, Ahy_A10g050082, Ahy_A08g038496
Glycosyl hydrolase family 9, and Glycoside hydrolase family 3 C-terminal domain superfamily: A0A444WNN9, Ahy_B10g101536, Ahy_B10g104132, Ahy_B10g104730, Ahy_B10g105364, Ahy_B10g106146, Ahy_B10g106147, Ahy_B07g086859, Ahy_B07g087383, Ahy_B07g088346, Ahy_B06g080466, Ahy_B06g080595, Ahy_B06g080631, Ahy_B06g084193, Ahy_B05g075527, Ahy_B05g078918, Ahy_B04g069214, Ahy_B04g069733, Ahy_B04g069840, Ahy_B04g073287, Ahy_B04g073283, Ahy_B03g062484, Ahy_B03g064426, Ahy_B03g067366, Ahy_B03g068037, Ahy_B01g051872, Ahy_B01g055970, Ahy_B01g056233, Ahy_B01g056243, Ahy_A10g047128, Ahy_A10g047775, Ahy_A08g038107, Ahy_A08g040765, Ahy_A07g031592, Ahy_A07g031646, Ahy_A07g032905, Ahy_A07g033956, Ahy_A07g035419, Ahy_A06g029194, Ahy_A05g022741, Ahy_A05g024662, Ahy_A04g017673, Ahy_A04g019072, Ahy_A04g020854, Ahy_A04g020976, Ahy_A03g010820, Ahy_A03g011722, Ahy_A03g012842, Ahy_A03g015909, Ahy_A03g016350, Ahy_A03g016501, Ahy_A02g004995, Ahy_A02g005385, Ahy_A02g005876, Ahy_A01g000630, Ahy_A01g000631, Ahy_A01g000628, Ahy_A01g000785, Ahy_A01g004445
Glycosyl hydrolase family 9, and Glycoside hydrolase family 3 C-terminal domain superfamily: A0A444WNN9, Ahy_B10g101536, Ahy_B10g104132, Ahy_B10g104730, Ahy_B10g105364, Ahy_B10g106146, Ahy_B10g106147, Ahy_B07g086859, Ahy_B07g087383, Ahy_B07g088346, Ahy_B06g080466, Ahy_B06g080595, Ahy_B06g080631, Ahy_B04g069214, Ahy_B04g069733, Ahy_B04g069840, Ahy_B04g073287, Ahy_B04g073283, Ahy_B03g062484, Ahy_B03g064426, Ahy_B03g067366, Ahy_B03g068037, Ahy_B01g051872, Ahy_B01g055970, Ahy_B01g056233, Ahy_B01g056243, Ahy_A10g047128, Ahy_A10g047775, Ahy_A08g038107, Ahy_A08g040765, Ahy_A07g031592, Ahy_A07g031646, Ahy_A07g032905, Ahy_A07g033956, Ahy_A07g035419, Ahy_A06g029194, Ahy_A04g017673, Ahy_A04g019072, Ahy_A04g020854, Ahy_A04g020976, Ahy_A03g010820, Ahy_A03g011722, Ahy_A03g015909, Ahy_A03g016350, Ahy_A03g016501, Ahy_A02g004995, Ahy_A02g005385, Ahy_A02g005876, Ahy_A01g000630, Ahy_A01g000631, Ahy_A01g000628, Ahy_A01g000785, Ahy_A01g004445
Glycosyl hydrolase family 9, and Glycoside hydrolase family 3 C-terminal domain superfamily: A0A444WNN9, Ahy_B10g101536, Ahy_B10g104730, Ahy_B10g105364, Ahy_B10g106146, Ahy_B10g106147, Ahy_B07g086859, Ahy_B07g087383, Ahy_B07g088346, Ahy_B06g080466, Ahy_B06g080595, Ahy_B04g069214, Ahy_B04g069733, Ahy_B04g069840, Ahy_B04g073283, Ahy_B03g062484, Ahy_B03g064426, Ahy_B03g067366, Ahy_B03g068037, Ahy_B01g051872, Ahy_B01g055970, Ahy_B01g056233, Ahy_B01g056243, Ahy_A10g047128, Ahy_A10g047775, Ahy_A08g038107, Ahy_A08g040765, Ahy_A07g031592, Ahy_A07g032905, Ahy_A07g033956, Ahy_A06g029194, Ahy_A04g017673, Ahy_A04g019072, Ahy_A04g020854, Ahy_A04g020976, Ahy_A03g010820, Ahy_A03g011722, Ahy_A03g015909, Ahy_A03g016350, Ahy_A03g016501, Ahy_A02g004995, Ahy_A02g005385, Ahy_A02g005876, Ahy_A01g000630, Ahy_A01g000631, Ahy_A01g000628, Ahy_A01g000785, Ahy_A01g004445
Glycosyl hydrolase family 9, and Glycoside hydrolase family 3 C-terminal domain superfamily: Ahy_B10g101536, Ahy_B10g104730, Ahy_B10g105364, Ahy_B10g106146, Ahy_B10g106147, Ahy_B07g087383, Ahy_B07g088346, Ahy_B06g080466, Ahy_B06g080595, Ahy_B04g069214, Ahy_B04g069840, Ahy_B03g062484, Ahy_B03g064426, Ahy_B03g067366, Ahy_B03g068037, Ahy_B01g051872, Ahy_B01g056233, Ahy_B01g056243, Ahy_A10g047128, Ahy_A10g047775, Ahy_A08g038107, Ahy_A08g040765, Ahy_A07g031592, Ahy_A07g032905, Ahy_A07g033956, Ahy_A06g029194, Ahy_A04g017673, Ahy_A04g019072, Ahy_A04g020854, Ahy_A03g010820, Ahy_A03g011722, Ahy_A03g015909, Ahy_A03g016501, Ahy_A02g004995, Ahy_A02g005385, Ahy_A02g005876, Ahy_A01g000630, Ahy_A01g000631, Ahy_A01g000628
Glucan catabolic process, and Ricin B-like lectins: Ahy_B10g101536, Ahy_B10g104730, Ahy_B10g105364, Ahy_B10g106146, Ahy_B10g106147, Ahy_B07g087383, Ahy_B07g088346, Ahy_B06g080466, Ahy_B06g080595, Ahy_B04g069214, Ahy_B04g069840, Ahy_B03g062484, Ahy_B03g064426, Ahy_B03g067366, Ahy_B01g051872, Ahy_A10g047128, Ahy_A10g047775, Ahy_A08g038107, Ahy_A08g040765, Ahy_A07g031592, Ahy_A07g032905, Ahy_A07g033956, Ahy_A06g029194, Ahy_A04g017673, Ahy_A04g019072, Ahy_A04g020854, Ahy_A03g010820, Ahy_A03g011722, Ahy_A03g015909, Ahy_A03g016501, Ahy_A02g004995, Ahy_A02g005385, Ahy_A02g005876, Ahy_A01g000628
Glucan catabolic process: Ahy_B10g101536, Ahy_B10g104730, Ahy_B10g106146, Ahy_B10g106147, Ahy_B07g087383, Ahy_B07g088346, Ahy_B04g069214, Ahy_B04g069840, Ahy_B03g062484, Ahy_B03g064426, Ahy_B03g067366, Ahy_B01g051872, Ahy_A10g047128, Ahy_A10g047775, Ahy_A08g038107, Ahy_A08g040765, Ahy_A07g031592, Ahy_A07g032905, Ahy_A07g033956, Ahy_A04g017673, Ahy_A04g019072, Ahy_A04g020854, Ahy_A03g010820, Ahy_A03g011722, Ahy_A03g016501, Ahy_A02g005876, Ahy_A01g000628
Glycoside hydrolase family 3 C-terminal domain superfamily, and Cellulose degradation: Ahy_B10g101536, Ahy_B10g104730, Ahy_B10g106146, Ahy_B10g106147, Ahy_B07g087383, Ahy_B07g088346, Ahy_B04g069214, Ahy_B04g069840, Ahy_B03g062484, Ahy_B03g064426, Ahy_B03g067366, Ahy_B01g051872, Ahy_A10g047128, Ahy_A08g038107, Ahy_A08g040765, Ahy_A07g031592, Ahy_A07g032905, Ahy_A07g033956, Ahy_A04g017673, Ahy_A04g020854, Ahy_A03g010820, Ahy_A03g016501
Glycosyl hydrolase family 3 N terminal domain, and Glycoside hydrolase family 9, His active site: Ahy_B10g104730, Ahy_B10g106146, Ahy_B10g106147, Ahy_B07g087383, Ahy_B07g088346, Ahy_B04g069214, Ahy_B04g069840, Ahy_B03g067366, Ahy_B01g051872, Ahy_A08g038107, Ahy_A08g040765, Ahy_A07g031592, Ahy_A07g032905, Ahy_A07g033956, Ahy_A04g020854, Ahy_A03g016501
Glycosyl hydrolase family 3 N terminal domain, and Glycoside hydrolase family 9, His active site: Ahy_B10g106146, Ahy_B10g106147, Ahy_B07g087383, Ahy_B07g088346, Ahy_B04g069214, Ahy_B04g069840, Ahy_B03g067366, Ahy_A08g038107, Ahy_A07g032905, Ahy_A07g033956, Ahy_A03g016501
Carbohydrate binding domain CBM49, and Glycosyl hydrolase family 3 N terminal domain: Ahy_B10g106147, Ahy_B07g087383, Ahy_B04g069840, Ahy_B03g067366, Ahy_A03g016501
Glycoside hydrolase, family 3, active site, and Glycoside hydrolase family 9, His active site: Ahy_B10g106146, Ahy_B07g088346, Ahy_B04g069214, Ahy_A08g038107, Ahy_A07g032905
Glycoside hydrolase, family 3, active site, and Glycosyl hydrolase family 3 C-terminal domain: Ahy_B10g104730, Ahy_B01g051872, Ahy_A08g040765, Ahy_A07g031592, Ahy_A04g020854
